Molybdopterin biosynthesis in Crocosphaera subtropica ATCC 51142

Genome GCF_000017845.1 (Cyanobacteriota); 10 of 12 orthologous groups present.

- ModA, ABC-type molybdate transport system, periplasmic component (COG0725): CCE_RS04025 (WP_009546080.1, 260 aa)
- ModB, ABC-type molybdate transport system, permease component (COG4149): CCE_RS02775 (WP_009546658.1, 651 aa)
- MoaA, GTP 3',8-cyclase MoaA (COG2896; EC 4.1.99.22): CCE_RS09015 (WP_009545712.1, 337 aa)
- MoaC, Molybdenum cofactor biosynthesis enzyme MoaC (COG0315; EC 4.6.1.17): CCE_RS17395 (WP_009545161.1, 164 aa)
- MoaE, Molybdopterin synthase catalytic subunit MoaE (COG0314; EC 2.8.1.12): CCE_RS03370 (WP_009545949.1, 161 aa)
- MoaD, Molybdopterin synthase sulfur carrier subunit MoaD (COG1977; EC 2.8.1.12): CCE_RS11560 (WP_009544860.1, 91 aa), CCE_RS17520 (WP_009545136.1, 88 aa)
- MobA, Molybdopterin-guanine dinucleotide biosynthesis protein A (COG0746; EC 2.7.7.77): CCE_RS00470 (WP_009543105.1, 203 aa)
- ThiF, Molybdopterin biosynthesis adenylyltransferase (COG0476; EC 2.7.7.80): CCE_RS02730 (WP_009546649.1, 271 aa), CCE_RS12620 (WP_009544645.1, 390 aa)
- MoeA, Molybdopterin Mo-transferase (COG0303; EC 2.10.1.1): CCE_RS19800 (WP_009543728.1, 408 aa)
- MoaB, Molybdopterin adenylyltransferase MoaB/MogA (COG0521; EC 2.7.7.75): CCE_RS07555 (WP_009544402.1, 166 aa), CCE_RS22755 (WP_009546405.1, 172 aa)
Not found in this genome: ModC (COG4148), MobB (COG1763)
